L-methionine biosynthesis via de novo pathway in Geobacter argillaceus

Class: Amino-acid biosynthesis. Proteins placed by automatic annotation (unreviewed entries).

Sub-pathway: L-homoserine from L-aspartate
Step 1 of 3: aspartate kinase (EC 2.7.2.4). Genes: JN12_03675 (A0A562V7L1)
  L-aspartate + ATP = 4-phospho-L-aspartate + ADP [RHEA:23776]
Step 2 of 3: aspartate-semialdehyde dehydrogenase (EC 1.2.1.11). Genes: asd (JN12_00310, A0A562WRV1)
  L-aspartate 4-semialdehyde + phosphate + NADP(+) = 4-phospho-L-aspartate + NADPH + H(+) [RHEA:24284]
Step 3 of 3: homoserine dehydrogenase (EC 1.1.1.3). Genes: JN12_02408 (A0A562VLD3)
  L-homoserine + NADP(+) = L-aspartate 4-semialdehyde + NADPH + H(+) [RHEA:15761]

Sub-pathway: L-methionine from L-homocysteine (MetH route)
Step 1 of 1: methionine synthase (EC 2.1.1.13). Genes: JN12_00954 (A0A562WQA6)
  (6S)-5-methyl-5,6,7,8-tetrahydrofolate + L-homocysteine = (6S)-5,6,7,8-tetrahydrofolate + L-methionine [RHEA:11172]

Sub-pathway: O-acetyl-L-homoserine from L-homoserine
Step 1 of 1: homoserine O-acetyltransferase (EC 2.3.1.31). Genes: metXA (JN12_00973, A0A562WQQ8)
  L-homoserine + acetyl-CoA = O-acetyl-L-homoserine + CoA [RHEA:13701]
